Pyrimidine catabolism in Synergistes sp 3 1 syn1
Subsystem of AGORA2 Synergistes sp 3 1 syn1, a genome-scale metabolic model of Synergistes sp 3 1 syn1, version 2.01. It holds 13 reactions and 8 genes.

1. DCMP Deaminase, EC 3.5.4.12
   dCMP + H2O + H+ ⇌ dUMP + Ammonium  (cytosol)
   Genes: HMPREF1006_RS03225

2. 5-Nucleotidase (dUMP), EC 3.1.3.5, 3.1.3.89
   dUMP + H2O → Deoxyuridine + phosphate  (cytosol)
   Genes: HMPREF1006_RS13645 or HMPREF1006_RS12760

3. Dihydropyrimidinase (5, 6-Dihydrouracil), EC 3.5.2.2
   5,6-dihydrouracil + H2O → N-carbamoyl-beta-alaninate + H+  (cytosol)
   Genes: HMPREF1006_RS01315 or HMPREF1006_RS14750

4. Dihydropyrimidinase (Dihydrothymine), EC 3.5.2.2
   5,6-dihydrothymine + H2O → 3-Ureidoisobutyrate + H+  (cytosol)
   Genes: HMPREF1006_RS01315 or HMPREF1006_RS14750

5. DUTP Diphosphatase, EC 3.6.1.-, 3.6.1.23, 3.6.1.9
   dUTP + H2O → dUMP + H+ + Diphosphate  (cytosol)
   Genes: HMPREF1006_RS12470

6. 5-Nucleotidase (UMP), EC 3.1.3.5
   H2O + UMP → phosphate + Uridine  (cytosol)
   Genes: HMPREF1006_RS13645

7. Pyrimidine-Nucleoside Phosphorylase (Uracil), EC 2.4.2.2, 2.4.2.3
   phosphate + Uridine ⇌ alpha-D-Ribose 1-phosphate + uracil  (cytosol)
   Genes: HMPREF1006_RS11700

8. pyrimidine nucleoside phosphorylase cytosine, EC 2.4.2.2
   cytosine + alpha-D-Ribose 1-phosphate ⇌ Cytidine + phosphate  (cytosol)
   Genes: HMPREF1006_RS11700

9. Cytidine Deaminase, EC 3.5.4.5
   Cytidine + H2O + H+ → Ammonium + Uridine  (cytosol)
   Genes: HMPREF1006_RS05995

10. 5-Nucleotidase (dCMP), EC 3.1.3.5, 3.1.3.89
   dCMP + H2O → Deoxycytidine + phosphate  (cytosol)
   Genes: HMPREF1006_RS13645

11. Deoxycytidine Deaminase, EC 3.5.4.5
   Deoxycytidine + H2O + H+ → Deoxyuridine + Ammonium  (cytosol)
   Genes: HMPREF1006_RS05995

12. 5-Nucleotidase (CMP), EC 3.1.3.5, 3.1.3.91
   CMP + H2O → Cytidine + phosphate  (cytosol)
   Genes: HMPREF1006_RS13645

13. 5-Nucleotidase (dTMP), EC 3.1.3.35, 3.1.3.5, 3.1.3.89
   dTMP + H2O → phosphate + Thymidine  (cytosol)
   Genes: HMPREF1006_RS13645

Genes: HMPREF1006_RS05995, HMPREF1006_RS03225, HMPREF1006_RS01315, HMPREF1006_RS14750, HMPREF1006_RS12470, HMPREF1006_RS13645, HMPREF1006_RS12760, HMPREF1006_RS11700